N-acetylneuraminate metabolism in Urocynchramus pylzowi

Class: Amino-sugar metabolism. Proteins placed by automatic annotation (unreviewed entries).

Member: N-acylneuraminate cytidylyltransferase (EC 2.7.7.43). Genes: Cmas (UROPYL_R12910, A0A7K5TK78)
  an N-acylneuraminate + CTP = a CMP-N-acyl-beta-neuraminate + diphosphate [RHEA:11344]
